Organism: Trema andersonii. Proteins placed by automatic annotation (unreviewed entries).

Other members. Genes: PanWU01x14_046800 (A0A2P5DNU7)

Pathway: biotin biosynthesis (cofactor biosynthesis) in Trema andersonii.
